# N-Glycan biosynthesis - Podospora bellae-mahoneyi
KEGG pathway pbel00510
Organism: Podospora bellae-mahoneyi (Eukaryotes > Fungi > Ascomycetes > Sordariomycetes)
Projected from a reference pathway through KEGG orthologs, so not all of it need apply to this organism.
Only part of this genome's gene assignments is listed here.
Class: Metabolism > Glycan biosynthesis and metabolism

## N-glycan precursor trimming (module M00073, complete in this genome)
1. (Glc)3 (GlcNAc)2 (Man)9 (Asn)1 => (Glc)2 (GlcNAc)2 (Man)9 (Asn)1. H2O + G00009 <=> beta-D-Glucose + G00171 (R05979, EC 3.2.1.106). Catalysed by mannosyl-oligosaccharide glucosidase: CWH41 (QC761_205980).
2. (Glc)2 (GlcNAc)2 (Man)9 (Asn)1 => (Glc)1 (GlcNAc)2 (Man)9 (Asn)1. H2O + G00171 <=> D-Glucose + G00010 (R05980, EC 3.2.1.207). Catalysed by mannosyl-oligosaccharide alpha-1,3-glucosidase: ROT2 (QC761_209010).
3. (Glc)1 (GlcNAc)2 (Man)9 (Asn)1 => (GlcNAc)2 (Man)9 (Asn)1. H2O + G00010 <=> D-Glucose + G00011 (R05981, EC 3.2.1.207). Catalysed by mannosyl-oligosaccharide alpha-1,3-glucosidase: ROT2.
4. (GlcNAc)2 (Man)9 (Asn)1 => (GlcNAc)2 (Man)8 (Asn)1. H2O + G00011 <=> D-Mannose + G10694 (R06722, EC 3.2.1.209). Catalysed by endoplasmic reticulum Man9GlcNAc2 1,2-alpha-mannosidase: MNS1 (QC761_0007830).
5. (GlcNAc)2 (Man)8 (Asn)1 => (GlcNAc)2 (Man)5 (Asn)1. G10694 + 3 H2O <=> G00012 + 3 D-Mannose (R12479, EC 3.2.1.113). Catalysed by mannosyl-oligosaccharide alpha-1,2-mannosidase: QC761_000840, QC761_0085120, QC761_0094390, QC761_111480, QC761_204900, QC761_403320, mns1B_1 (QC761_408120).

## N-glycan precursor biosynthesis (module M00055, partly present)
1. Dolichyl phosphate => N-Acetyl-D-glucosaminyldiphosphodolichol. UDP-N-acetyl-alpha-D-glucosamine + Dolichyl phosphate <=> UMP + N-Acetyl-D-glucosaminyldiphosphodolichol (R05969, EC 2.7.8.15). Catalysed by UDP-N-acetylglucosamine--dolichyl-phosphate N-acetylglucosaminephosphotransferase: ALG7_2 (QC761_303410).
2. N-Acetyl-D-glucosaminyldiphosphodolichol => N,N'-Chitobiosyldiphosphodolichol. UDP-N-acetyl-D-glucosamine + N-Acetyl-D-glucosaminyldiphosphodolichol <=> UDP + N,N'-Chitobiosyldiphosphodolichol (R05970, EC 2.4.1.141). Catalysed by beta-1,4-N-acetylglucosaminyltransferase: ALG14 (QC761_306300).
3. N,N'-Chitobiosyldiphosphodolichol => (GlcNAc)2 (Man)1 (PP-Dol)1. GDP-D-mannose + N,N'-Chitobiosyldiphosphodolichol <=> GDP + G00003 (R05972, EC 2.4.1.142). Catalysed by beta-1,4-mannosyltransferase: ALG1 (QC761_609320).
4. (GlcNAc)2 (Man)1 (PP-Dol)1 => (GlcNAc)2 (Man)2 (PP-Dol)1. GDP-D-mannose + G00003 <=> GDP + G00004 (R05973, EC 2.4.1.132). Catalysed by alpha-1,3/alpha-1,6-mannosyltransferase: ALG2 (QC761_604530).
5. (GlcNAc)2 (Man)2 (PP-Dol)1 => (GlcNAc)2 (Man)3 (PP-Dol)1. GDP-D-mannose + G00004 <=> GDP + G00005 (R06238, EC 2.4.1.257). Catalysed by alpha-1,3/alpha-1,6-mannosyltransferase: ALG2.
6. (GlcNAc)2 (Man)3 (PP-Dol)1 => (GlcNAc)2 (Man)4 (PP-Dol)1. G00005 + GDP-D-mannose <=> G10526 + GDP (R06127, EC 2.4.1.131). Catalysed by alpha-1,2-mannosyltransferase: ALG11 (QC761_309230).
7. (GlcNAc)2 (Man)4 (PP-Dol)1 => (GlcNAc)2 (Man)5 (PP-Dol)1. G10526 + GDP-D-mannose <=> G00006 + GDP (R06128, EC 2.4.1.131). Catalysed by alpha-1,2-mannosyltransferase: ALG11.
8. (GlcNAc)2 (Man)5 (PP-Dol)1 => (GlcNAc)2 (Man)6 (PP-Dol)1. Dolichyl phosphate D-mannose + G00006 <=> Dolichyl phosphate + G10595 (R06258, EC 2.4.1.258). Catalysed by alpha-1,3-mannosyltransferase: ALG3 (QC761_608480).
9. (GlcNAc)2 (Man)6 (PP-Dol)1 => (GlcNAc)2 (Man)7 (PP-Dol)1. Dolichyl phosphate D-mannose + G10595 <=> Dolichyl phosphate + G10596 (R06259, EC 2.4.1.259). Catalysed by alpha-1,2-mannosyltransferase: ALG9 (QC761_606620).
10. (GlcNAc)2 (Man)7 (PP-Dol)1 => (GlcNAc)2 (Man)8 (PP-Dol)1. Dolichyl phosphate D-mannose + G10596 <=> Dolichyl phosphate + G10597 (R06260, EC 2.4.1.260). Catalysed by alpha-1,6-mannosyltransferase: ECM39 (QC761_106880).
11. (GlcNAc)2 (Man)8 (PP-Dol)1 => (GlcNAc)2 (Man)9 (PP-Dol)1. Dolichyl phosphate D-mannose + G10597 <=> Dolichyl phosphate + G00007 (R06261, EC 2.4.1.261). Catalysed by alpha-1,2-mannosyltransferase: ALG9.
12. From the substrate of step 1: Dolichyl phosphate => Dolichyl beta-D-glucosyl phosphate. UDP-glucose + Dolichyl phosphate <=> UDP + Dolichyl beta-D-glucosyl phosphate (R01005, EC 2.4.1.117). Catalysed by dolichyl-phosphate beta-glucosyltransferase: ALG5 (QC761_605840).
13. Dolichyl beta-D-glucosyl phosphate + (GlcNAc)2 (Man)9 (PP-Dol)1 => (Glc)1 (GlcNAc)2 (Man)9 (PP-Dol)1. Dolichyl D-glucosyl phosphate + G00007 <=> Dolichyl phosphate + G10598 (R06262, EC 2.4.1.267). Catalysed by alpha-1,3-glucosyltransferase: ALG6 (QC761_109690).
14. (Glc)1 (GlcNAc)2 (Man)9 (PP-Dol)1 => (Glc)2 (GlcNAc)2 (Man)9 (PP-Dol)1. Dolichyl D-glucosyl phosphate + G10598 <=> Dolichyl phosphate + G10599 (R06263, EC 2.4.1.265). Catalysed by alpha-1,3-glucosyltransferase: ALG8 (QC761_705350).
15. (Glc)2 (GlcNAc)2 (Man)9 (PP-Dol)1 => (Glc)3 (GlcNAc)2 (Man)9 (PP-Dol)1. Dolichyl D-glucosyl phosphate + G10599 <=> Dolichyl phosphate + G00008 (R06264, EC 2.4.1.256). Catalysed by alpha-1,2-glucosyltransferase: ALG10 (QC761_122490).

## Further reactions
  (Glc)3 (GlcNAc)2 (Man)9 (PP-Dol)1 + Protein asparagine => Dolichyl diphosphate + (Glc)3 (GlcNAc)2 (Man)9 (Asn)1. Protein asparagine + G00008 <=> Dolichyl diphosphate + G00009 (R05976, EC 2.4.99.18). Catalysed by dolichyl-diphosphooligosaccharide---protein glycosyltransferase: STT3 (QC761_113440); dolichyl-diphosphooligosaccharide---protein glycosyltransferase subunit 1 (ribophorin I): OST1 (QC761_108720); dolichyl-diphosphooligosaccharide---protein glycosyltransferase subunit DAD1/OST2: OST2 (QC761_110680); dolichyl-diphosphooligosaccharide---protein glycosyltransferase subunit 3/6: OST3 (QC761_402450); dolichyl-diphosphooligosaccharide---protein glycosyltransferase subunit DDOST/WBP1: WBP1 (QC761_112960).
  GDP-mannose + Dolichyl phosphate => Dolichyl phosphate D-mannose. GDP-mannose + Dolichyl phosphate <=> GDP + Dolichyl phosphate D-mannose (R01009, EC 2.4.1.83). Catalysed by dolichol-phosphate mannosyltransferase: DPM1 (QC761_301610); dolichol phosphate-mannose biosynthesis regulatory protein: dpm2 (QC761_709230); dolichol-phosphate mannosyltransferase subunit 3: QC761_403230.
  Dolichyl diphosphate => Dolichyl phosphate. Dolichyl diphosphate + H2O <=> Dolichyl phosphate + Orthophosphate (R01004, EC 3.6.1.43). Catalysed by dolichyldiphosphatase: QC761_209490.
  Polyprenol => Dolichol. Dolichol + NADP+ <=> Polyprenol + NADPH + H+ (R12299, EC 1.3.1.94). Catalysed by 3-oxo-5-alpha-steroid 4-dehydrogenase 3 / polyprenol reductase: DFG10 (QC761_702130).
  ditrans,polycis-Polyprenal => Dolichal. Dolichal + NADP+ <=> ditrans,polycis-Polyprenal + NADPH + H+ (R13444, EC 1.3.1.94). Catalysed by 3-oxo-5-alpha-steroid 4-dehydrogenase 3 / polyprenol reductase: DFG10.

## Interactions and regulation (reference wiring, genes placed by orthology)
  MNS1 is linked to mns1B_1 group (mns1B_1, QC761_000840 [MAN1A_C], QC761_0085120 [MAN1A_C], QC761_0094390 [MAN1A_C], QC761_111480 [MAN1A_C], QC761_204900 [MAN1A_C], QC761_403320 [MAN1A_C]) (relation type not given).

## Modules complete in this genome
  N-glycosylation by oligosaccharyltransferase (M00072)
  N-glycan precursor trimming (M00073)
